One subsystem of AGORA2 Ruminococcaceae bacterium D16, a genome-scale metabolic model of Ruminococcaceae bacterium D16, version 2.01: 43 reactions and 24 genes.

reaction | equation | compartment | EC | gene rule | PMID
Adenylate Kinase | AMP + ATP <=> 2 ADP | cytosol | 2.7.4.3 | 552398.3.2806_17.peg | -
adenylate kinase (dTTP) | AMP + dTTP <=> ADP + dTDP | cytosol | - | 552398.3.2806_17.peg | -
Adentylate Kinase (GTP) | AMP + GTP <=> ADP + GDP | cytosol | 2.7.4.10, 2.7.4.4 | 552398.3.2806_17.peg | -
ADPribose Diphosphatase | ADPribose + H2O => AMP + 2 H+ + alpha-D-Ribose 5-phosphate | cytosol | 3.6.1.13 | 552398.3.peg.1379 | -
Adenylosuccinate Synthase | L-aspartate + GTP + IMP => N6-(1,2-Dicarboxyethyl)-AMP + GDP + 2 H+ + phosphate | cytosol | 6.3.4.4 | 552398.3.1230.peg | -
3, 5-Bisphosphate Nucleotidase | H2O + adenosine 3,5-bismonophosphate(4-) => AMP + phosphate | cytosol | 3.1.3.7, 3.1.3.97 | - | -
CTP Synthase (NH3) | ATP + Ammonium + UTP => ADP + CTP + 2 H+ + phosphate | cytosol | 6.3.4.2 | 552398.3.peg.474 | -
adenylate kinase (CTP) | AMP + CTP <=> ADP + CDP | cytosol | - | 552398.3.2806_17.peg | -
Cytidylate Kinase (CMP) | ATP + CMP <=> ADP + CDP | cytosol | 2.7.4.14, 2.7.4.25 | 552398.3.peg.2154 or 552398.3.peg.2567 or 552398.3.peg.376 or 552398.3.peg.733 | -
ribonucleoside-triphosphate reductase (CTP) | CTP + Reduced thioredoxin => dCTP + H2O + Oxidized thioredoxin | cytosol | 1.17.4.2 | 552398.3.peg.194 or 552398.3.peg.2366 | -
adenylate kinase (dCTP) | AMP + dCTP <=> ADP + dCDP | cytosol | - | 552398.3.2806_17.peg | -
Cytidylate Kinase (dCMP) | ATP + dCMP <=> ADP + dCDP | cytosol | 2.7.4.13, 2.7.4.14, 2.7.4.25 | 552398.3.peg.2154 or 552398.3.peg.2567 or 552398.3.peg.376 or 552398.3.peg.733 | -
ATPcytidine 5-Phosphotransferase | ATP + Cytidine => ADP + CMP + H+ | cytosol | 2.7.1.213, 2.7.1.48 | 552398.3.peg.1347 or 552398.3.peg.297 | -
cytidine kinase (GTP) | Cytidine + GTP => CMP + GDP + H+ | cytosol | 2.7.1.213, 2.7.1.48 | 552398.3.peg.1347 or 552398.3.peg.297 | -
ITPcytidine 5-phosphotransferase | Cytidine + ITP(3-) => CMP + H+ + IDP(3-) | cytosol | 2.7.4.14 | 552398.3.peg.2154 or 552398.3.peg.2567 or 552398.3.peg.376 or 552398.3.peg.733 | -
UTPcytidine 5-phosphotransferase | Cytidine + UTP => CMP + H+ + UDP | cytosol | 2.7.1.48 | 552398.3.peg.1347 or 552398.3.peg.297 | -
Deoxyguanylate Kinase (dGMP:ATP) | ATP + dGMP <=> ADP + dGDP | cytosol | 2.7.4.12, 2.7.4.13, 2.7.4.8 | 552398.3.peg.1029 | -
adenylate kinase (dGTP) | AMP + dGTP <=> ADP + dGDP | cytosol | - | 552398.3.2806_17.peg | -
Deoxyuridine Phosphorylase | Deoxyuridine + phosphate <=> 2-Deoxy-D-ribose 1-phosphate + uracil | cytosol | 2.4.2.1, 2.4.2.2, 2.4.2.3, 2.4.2.4 | 552398.3.peg.1431 and 552398.3.peg.1980 | -
IMP Dehydrogenase | H2O + IMP + NAD+ => H+ + NADH + Xanthosine 5-phosphate | cytosol | 1.1.1.205 | 552398.3.1976_19.peg or 552398.3.300_19.peg | -
GMP Synthase | ATP + L-glutamine + H2O + Xanthosine 5-phosphate => AMP + L-glutamate + GMP + 2 H+ + Diphosphate | cytosol | 6.3.5.2 | 552398.3.2038_17.peg | -
Guanylate Kinase (GMP:ATP) | ATP + GMP <=> ADP + GDP | cytosol | 2.7.4.8 | 552398.3.peg.1029 | -
guanylate kinase (GMPdATP) | dATP + GMP <=> dADP + GDP | cytosol | 2.7.4.8 | 552398.3.peg.1029 | -
adenylate kinase (dATP) | AMP + dATP <=> ADP + dADP | cytosol | - | 552398.3.2806_17.peg | -
ATP:AMP Phosphotransferase Ec:2.7.4.11 | ATP + dAMP(2-) <=> ADP + dADP | cytosol | 2.7.4.11 | 552398.3.peg.2806 | -
5-Nucleotidase (GMP) | GMP + H2O => Guanosine + phosphate | cytosol | 3.1.3.5 | 552398.3.peg.1149 | -
5-Nucleotidase (XMP) | H2O + Xanthosine 5-phosphate => phosphate + xanthosine | cytosol | 3.1.3.5 | 552398.3.peg.1149 | -
Purine-Nucleoside Phosphorylase (Xanthosine) | phosphate + xanthosine <=> alpha-D-Ribose 1-phosphate + Xanthine | cytosol | 2.4.2.-, 2.4.2.1 | 552398.3.peg.1431 and 552398.3.peg.1980 | -
Purine-Nucleoside Phosphorylase (Adenosine) | Adenosine + phosphate <=> Adenine + alpha-D-Ribose 1-phosphate | cytosol | 2.4.2.1 | 552398.3.peg.1431 and 552398.3.peg.1980 | -
5-Nucleotidase (dAMP) | dAMP(2-) + H2O => 2-deoxyadenosine + phosphate | cytosol | 3.1.3.5, 3.1.3.89 | 552398.3.peg.1149 | -
5-Nucleotidase (AMP) | AMP + H2O => Adenosine + phosphate | cytosol | 3.1.3.5 | 552398.3.peg.1149 | -
5-Nucleotidase (dGMP) | dGMP + H2O => Deoxyguanosine + phosphate | cytosol | 3.1.3.5, 3.1.3.89 | 552398.3.peg.1149 | -
ribonucleoside-triphosphate reductase (ATP) | ATP + Reduced thioredoxin => dATP + H2O + Oxidized thioredoxin | cytosol | 1.17.4.2 | 552398.3.peg.194 or 552398.3.peg.2366 | -
ribonucleoside-triphosphate reductase (GTP) | GTP + Reduced thioredoxin => dGTP + H2O + Oxidized thioredoxin | cytosol | 1.17.4.2 | 552398.3.peg.194 or 552398.3.peg.2366 | -
Nucleoside triphosphate tripolyhydrolase | dGTP + H2O => Deoxyguanosine + triphosphate(5-) | cytosol | 3.1.5.1 | 552398.3.peg.1090 | -
adenylate kinase (Inorganic triphosphate) | AMP + triphosphate(5-) <=> ADP + Diphosphate | cytosol | 2.7.4.3 | 552398.3.peg.2806 | -
ribonucleoside-triphosphate reductase (UTP) | Reduced thioredoxin + UTP => dUTP + H2O + Oxidized thioredoxin | cytosol | 1.17.4.2 | 552398.3.peg.194 or 552398.3.peg.2366 | -
adenylate kinase (dUTP) | AMP + dUTP <=> ADP + dUDP | cytosol | - | 552398.3.2806_17.peg | -
ATP:dUMP Phosphotransferase | ATP + dUMP <=> ADP + dUDP | cytosol | 3.2.1.18 | 552398.3.peg.1047 | -
Thymidylate Synthase | dUMP + 5,10-Methylenetetrahydrofolate => 7,8-Dihydrofolate + dTMP | cytosol | 2.1.1.45 | 552398.3.126_20.peg | -
DTMP Kinase | ATP + dTMP => ADP + dTDP | cytosol | 2.7.4.12, 2.7.4.13, 2.7.4.9 | 552398.3.peg.1619 | -
UMP Kinase | ATP + UMP <=> ADP + UDP | cytosol | 2.7.4.14, 2.7.4.22, 2.7.4.4 | 552398.3.peg.1047 | -
Uridine triphosphate:AMP phosphotransferase | AMP + UTP <=> ADP + UDP | cytosol | 2.7.4.10 | 552398.3.2806_17.peg | -

Subsystem: Nucleotide interconversion